Lipid IV(A) biosynthesis in Salmonella enterica

Class: Glycolipid biosynthesis. Proteins placed by automatic annotation (unreviewed entries).

Sub-pathway: lipid IV(A) from (3R)-3-hydroxytetradecanoyl-[acyl-carrier-protein] and UDP-N-acetyl-alpha-D-glucosamine
Step 4 of 6: UDP-2,3-diacylglucosamine diphosphatase (EC 3.6.1.54). Genes: lpxH (HGB43_16820, A0A8G0F8R3)
  UDP-2-N,3-O-bis[(3R)-3-hydroxytetradecanoyl]-alpha-D-glucosamine + H2O = 2-N,3-O-bis[(3R)-3-hydroxytetradecanoyl]-alpha-D-glucosaminyl 1-phosphate + UMP + 2 H(+) [RHEA:25213]
